Organism: Marchantia polymorpha
Source: MapMan bin assignment (PLAZA 5.0)

Genes assigned to this bin (1):
- Mapoly0118s0005

MapMan bin: Protein homeostasis > proteolysis > cysteine-type peptidase activities > C50-class protease separase (AESP)
Identifier: 19.4.1.6
Parent bin: Protein homeostasis > proteolysis > cysteine-type peptidase activities
